Tetrahydrofolate interconversion in Spirilliplanes yamanashiensis

Class: One-carbon metabolism. Proteins placed by automatic annotation (unreviewed entries).

Member: glycine hydroxymethyltransferase (EC 2.1.2.1). Genes: glyA_2 (Sya03_12650, A0A8J3Y5U1), glyA_1 (Sya03_06110, A0A8J4DH36)
  (6R)-5,10-methylene-5,6,7,8-tetrahydrofolate + glycine + H2O = (6S)-5,6,7,8-tetrahydrofolate + L-serine [RHEA:15481]
Member: methylenetetrahydrofolate reductase (NADH) (EC 1.5.1.54); methylenetetrahydrofolate reductase [NAD(P)H] (EC 1.5.1.20). Genes: Sya03_27890 (A0A8J3Y8X5)
  (6S)-5-methyl-5,6,7,8-tetrahydrofolate + NAD(+) = (6R)-5,10-methylene-5,6,7,8-tetrahydrofolate + NADH + H(+) [RHEA:19821]
Member: methenyltetrahydrofolate cyclohydrolase (EC 3.5.4.9); methylenetetrahydrofolate dehydrogenase (NADP(+)) (EC 1.5.1.5). Genes: folD (Sya03_55460, A0A8J4DMG7)
  (6R)-5,10-methenyltetrahydrofolate + H2O = (6R)-10-formyltetrahydrofolate + H(+) [RHEA:23700]
  (6R)-5,10-methylene-5,6,7,8-tetrahydrofolate + NADP(+) = (6R)-5,10-methenyltetrahydrofolate + NADPH [RHEA:22812]
